A6I8I5
Organism: Rattus norvegicus (translated from human by orthology)
Evidence: text mining, prediction, high-throughput screens or automatic expansion of pathway diagrams; not curated as such by hand
Identifier: A6I8I5

Text-mined or predicted regulation:
1. Transcription factors without a cited paper, each regulates transcription of A6I8I5: A6IYS9 [ReMap, DoRothEA confidence D]; E2f2 [RegNetwork, TRED, DoRothEA confidence D]; Six5 [ENCODE-proximal]